Adenosylcobalamin biosynthesis in Alicyclobacillus tolerans

Class: Cofactor biosynthesis. Proteins placed by automatic annotation (unreviewed entries).

Sub-pathway: cob(II)yrinate a,c-diamide from sirohydrochlorin (anaerobic route)
Step 6 of 10: cobalt-precorrin-5B (C(1))-methyltransferase (EC 2.1.1.195). Genes: cbiD (SAMN05443507_12152, A0A1M6UZ73)
  Co-precorrin-5B + S-adenosyl-L-methionine = Co-precorrin-6A + S-adenosyl-L-homocysteine [RHEA:26285]
Step 10 of 10: cobyrinate a,c-diamide synthase (glutamine-hydrolyzing) (EC 6.3.5.11). Genes: cbiA (SAMN05443507_12157, A0A1M6V014)
  cob(II)yrinate + 2 L-glutamine + 2 ATP + 2 H2O = cob(II)yrinate a,c diamide + 2 L-glutamate + 2 ADP + 2 phosphate + 2 H(+) [RHEA:26289]

Sub-pathway: adenosylcobalamin from cob(II)yrinate a,c-diamide
Step 2 of 7: corrinoid adenosyltransferase (EC 2.5.1.17). Genes: SAMN05443507_10129 (A0A1M6JR45)
  2 cob(II)alamin + reduced [electron-transfer flavoprotein] + 2 ATP = 2 adenosylcob(III)alamin + 2 triphosphate + oxidized [electron-transfer flavoprotein] + 3 H(+) [RHEA:28671]
  2 cob(II)yrinate a,c diamide + reduced [electron-transfer flavoprotein] + 2 ATP = 2 adenosylcob(III)yrinate a,c-diamide + 2 triphosphate + oxidized [electron-transfer flavoprotein] + 3 H(+) [RHEA:11528]
Step 5 of 7: adenosylcobinamide-phosphate guanylyltransferase (EC 2.7.7.62); adenosylcobinamide kinase (EC 2.7.1.156). Genes: SAMN05443507_101242 (A0A1M6KGM5)
  adenosylcob(III)inamide phosphate + GTP + H(+) = adenosylcob(III)inamide-GDP + diphosphate [RHEA:22712]
  adenosylcob(III)inamide + ATP = adenosylcob(III)inamide phosphate + ADP + H(+) [RHEA:15769]
  adenosylcob(III)inamide + GTP = adenosylcob(III)inamide phosphate + GDP + H(+) [RHEA:15765]
Step 7 of 7: adenosylcobinamide-GDP ribazoletransferase (EC 2.7.8.26). Genes: cobS (SAMN05443507_101240, A0A1M6KG79)
  alpha-ribazole + adenosylcob(III)inamide-GDP = adenosylcob(III)alamin + GMP + H(+) [RHEA:16049]
  alpha-ribazole 5'-phosphate + adenosylcob(III)inamide-GDP = adenosylcob(III)alamin 5'-phosphate + GMP + H(+) [RHEA:23560]

Not placed at a step:
Other members. Genes: cobD (SAMN05443507_101241, A0A1M6KGB0), SAMN05443507_12151 (A0A1M6UZ25), SAMN05443507_12150 (A0A1M6UZ30), SAMN05443507_12149 (A0A1M6UZ85), SAMN05443507_12154 (A0A1M6UZE8), SAMN05443507_12153 (A0A1M6UZH3), SAMN05443507_12155 (A0A1M6V040), cobQ (SAMN05443507_12158, A0A1M6V0F7)
